reductive acetyl coenzyme A pathway I (homoacetogenic bacteria) in Aureococcus anophagefferens
Subsystem of phaeogem Aureococcus anophagefferens, a genome-scale metabolic model of Aureococcus anophagefferens. It holds 4 reactions and 7 genes.

reaction | equation | compartment | EC | gene rule | PMID
FORMATE-DEHYDROGENASE-NADP+-RXN: Formate:NADP+ oxidoreductase | formate + NADP+ ⇌ CO2 + NADPH | cytosol | - | EGB11019 | -
FORMATETHFLIG-RXN: Formate:tetrahydrofolate ligase (ADP-forming) | a tetrahydrofolate + ATP + formate → an N10-formyltetrahydrofolate + ADP + phosphate | cytosol | - | (EGB02135 and EGB02523) or (EGB06604 and EGB02135 and EGB02523) or (EGB06524) or (EGB06604) | -
METHENYLTHFCYCLOHYDRO-RXN: 5,10-Methenyltetrahydrofolate 5-hydrolase(decyclizing) | a 5,10-methenyltetrahydrofolate + H2O ⇌ an N10-formyltetrahydrofolate + H+ | cytosol | - | (EGB02135 and EGB02523) or (EGB09470 and EGB06603) or (EGB06604) or (EGB06604 and EGB02135 and EGB02523) or (EGB06524) | -
METHYLENETHFDEHYDROG-NADP-RXN: 5,10-methylenetetrahydrofolate:NADP+ oxidoreductase | a 5,10-methylenetetrahydrofolate + NADP+ ⇌ a 5,10-methenyltetrahydrofolate + NADPH | cytosol | - | (EGB02135 and EGB02523) or (EGB06604) or (EGB09470 and EGB06603) or (EGB06604 and EGB02135 and EGB02523) or (EGB06524) | -